A KEGG organism pathway
Organism: Vibrio paracholerae (Prokaryotes > Bacteria > other Gammaproteobacteria > Vibrio)
The steps and any description are KEGG's general ones. This genome's genes are matched to them by orthology.

Reactions:
* L-Tyrosine => L-Tyrosyl-tRNA(Tyr). ATP + L-Tyrosine + tRNA(Tyr) <=> AMP + Diphosphate + L-Tyrosyl-tRNA(Tyr) (R02918, EC 6.1.1.1). Catalysed by tyrosyl-tRNA synthetase: tyrS (SA104470976_02097), tyrS-1 (SA104470976_02235).
* L-Alanine => L-Alanyl-tRNA. ATP + L-Alanine + tRNA(Ala) <=> AMP + Diphosphate + L-Alanyl-tRNA (R03038, EC 6.1.1.7). Catalysed by alanyl-tRNA synthetase: SA104470976_01967, alaS (SA104470976_02183).
* L-Arginine => L-Arginyl-tRNA(Arg). ATP + L-Arginine + tRNA(Arg) <=> AMP + Diphosphate + L-Arginyl-tRNA(Arg) (R03646, EC 6.1.1.19). Catalysed by arginyl-tRNA synthetase: argS (SA104470976_00740).
* L-Asparagine => L-Asparaginyl-tRNA(Asn). ATP + L-Asparagine + tRNA(Asn) <=> AMP + Diphosphate + L-Asparaginyl-tRNA(Asn) (R03648, EC 6.1.1.22). Catalysed by asparaginyl-tRNA synthetase: asnC_1 (SA104470976_01042).
* L-Cysteine => L-Cysteinyl-tRNA(Cys). ATP + L-Cysteine + tRNA(Cys) <=> AMP + Diphosphate + L-Cysteinyl-tRNA(Cys) (R03650, EC 6.1.1.16). Catalysed by cysteinyl-tRNA synthetase: cysS (SA104470976_01561).
* L-Glutamine => Glutaminyl-tRNA. ATP + L-Glutamine + tRNA(Gln) <=> AMP + Diphosphate + Glutaminyl-tRNA (R03652, EC 6.1.1.18). Catalysed by glutaminyl-tRNA synthetase: glnS (SA104470976_01775).
* Glycine => Glycyl-tRNA(Gly). ATP + Glycine + tRNA(Gly) <=> AMP + Diphosphate + Glycyl-tRNA(Gly) (R03654, EC 6.1.1.14). Catalysed by glycyl-tRNA synthetase alpha chain: glyQ (SA104470976_00010); glycyl-tRNA synthetase beta chain: glyS (SA104470976_00009).
* L-Histidine => L-Histidyl-tRNA(His). ATP + L-Histidine + tRNA(His) <=> AMP + Diphosphate + L-Histidyl-tRNA(His) (R03655, EC 6.1.1.21). Catalysed by histidyl-tRNA synthetase: hisS (SA104470976_01971).
* L-Isoleucine => L-Isoleucyl-tRNA(Ile). ATP + L-Isoleucine + tRNA(Ile) <=> AMP + Diphosphate + L-Isoleucyl-tRNA(Ile) (R03656, EC 6.1.1.5). Catalysed by isoleucyl-tRNA synthetase: ileS (SA104470976_02045).
* L-Leucine => L-Leucyl-tRNA. ATP + L-Leucine + tRNA(Leu) <=> AMP + Diphosphate + L-Leucyl-tRNA (R03657, EC 6.1.1.4). Catalysed by leucyl-tRNA synthetase: leuS (SA104470976_01812).
* L-Lysine => L-Lysyl-tRNA. ATP + L-Lysine + tRNA(Lys) <=> AMP + Diphosphate + L-Lysyl-tRNA (R03658, EC 6.1.1.6). Catalysed by lysyl-tRNA synthetase, class II: lysS (SA104470976_02061).
* L-Methionine => L-Methionyl-tRNA. ATP + L-Methionine + tRNA(Met) <=> AMP + Diphosphate + L-Methionyl-tRNA (R03659, EC 6.1.1.10). Catalysed by methionyl-tRNA synthetase: metG (SA104470976_01737).
* L-Methionyl-tRNA + 10-Formyltetrahydrofolate <=> Tetrahydrofolate + N-Formylmethionyl-tRNA (R03940, EC 2.1.2.9). Catalysed by methionyl-tRNA formyltransferase: fmt (SA104470976_00062).
* L-Phenylalanine => L-Phenylalanyl-tRNA(Phe). ATP + L-Phenylalanine + tRNA(Phe) <=> AMP + Diphosphate + L-Phenylalanyl-tRNA(Phe) (R03660, EC 6.1.1.20). Catalysed by phenylalanyl-tRNA synthetase alpha chain: pheS (SA104470976_00972); phenylalanyl-tRNA synthetase beta chain: pheT (SA104470976_00973).
* L-Proline => L-Prolyl-tRNA(Pro). ATP + L-Proline + tRNA(Pro) <=> AMP + Diphosphate + L-Prolyl-tRNA(Pro) (R03661, EC 6.1.1.15). Catalysed by prolyl-tRNA synthetase: proS (SA104470976_01891).
* L-Serine => L-Seryl-tRNA(Ser). ATP + L-Serine + tRNA(Ser) <=> AMP + Diphosphate + L-Seryl-tRNA(Ser) (R03662, EC 6.1.1.11). Catalysed by seryl-tRNA synthetase: serS (SA104470976_00858).
* L-Threonine => L-Threonyl-tRNA(Thr). ATP + L-Threonine + tRNA(Thr) <=> AMP + Diphosphate + L-Threonyl-tRNA(Thr) (R03663, EC 6.1.1.3). Catalysed by threonyl-tRNA synthetase: thrS (SA104470976_03135).
* L-Tryptophan => L-Tryptophanyl-tRNA(Trp). ATP + L-Tryptophan + tRNA(Trp) <=> AMP + Diphosphate + L-Tryptophanyl-tRNA(Trp) (R03664, EC 6.1.1.2). Catalysed by tryptophanyl-tRNA synthetase: trpS (SA104470976_00207).
* L-Valine => L-Valyl-tRNA(Val). ATP + L-Valine + tRNA(Val) <=> AMP + Diphosphate + L-Valyl-tRNA(Val) (R03665, EC 6.1.1.9). Catalysed by valyl-tRNA synthetase: valS (SA104470976_00319).
* L-Aspartate => L-Aspartyl-tRNA(Asp). tRNA(Asp) + L-Aspartate + ATP <=> L-Aspartyl-tRNA(Asp) + Diphosphate + AMP (R05577, EC 6.1.1.12). Catalysed by aspartyl-tRNA synthetase: aspS (SA104470976_00917).
* L-Glutamate => L-Glutamyl-tRNA(Glu). tRNA(Glu) + L-Glutamate + ATP <=> L-Glutamyl-tRNA(Glu) + Diphosphate + AMP (R05578, EC 6.1.1.17). Catalysed by glutamyl-tRNA synthetase: gltX (SA104470976_00596).
* L-Serine => L-Seryl-tRNA(Sec). ATP + L-Serine + tRNA(Sec) <=> AMP + Diphosphate + L-Seryl-tRNA(Sec) (R08218, EC 6.1.1.11). Catalysed by seryl-tRNA synthetase: serS.

Other genes on the map:
* SA104470976_02687: tRNA-Ala [K14218]
* SA104470976_00329: tRNA-Ala [K14218]
* SA104470976_02016: tRNA-Ala [K14218]
* SA104470976_02330: tRNA-Ala [K14218]
* SA104470976_01648: tRNA-Arg [K14219]
* SA104470976_02566: tRNA-Arg [K14219]
* SA104470976_02173: tRNA-Arg [K14219]
* SA104470976_02174: tRNA-Arg [K14219]
* SA104470976_02175: tRNA-Arg [K14219]
* SA104470976_02176: tRNA-Arg [K14219]
* SA104470976_02177: tRNA-Arg [K14219]
* SA104470976_02179: tRNA-Arg [K14219]
* SA104470976_01754: tRNA-Asn [K14220]
* SA104470976_02254: tRNA-Asn [K14220]
* SA104470976_02260: tRNA-Asn [K14220]
* SA104470976_02262: tRNA-Asn [K14220]
* SA104470976_00081: tRNA-Asp [K14221]
* SA104470976_02013: tRNA-Asp [K14221]
* SA104470976_02327: tRNA-Asp [K14221]
* SA104470976_02412: tRNA-Asp [K14221]
* SA104470976_02684: tRNA-Asp [K14221]
* SA104470976_00966: tRNA-Cys [K14222]
* SA104470976_03499: tRNA-Cys [K14222]
* SA104470976_00624: tRNA-Gln [K14223]
* SA104470976_00626: tRNA-Gln [K14223]
* SA104470976_00632: tRNA-Gln [K14223]
* SA104470976_00635: tRNA-Gln [K14223]
* SA104470976_00630: tRNA-Gln [K14223]
* SA104470976_00076: tRNA-Glu [K14224]
* SA104470976_02417: tRNA-Glu [K14224]
* SA104470976_02578: tRNA-Glu [K14224]
* SA104470976_00967: tRNA-Gly [K14225]
* SA104470976_00969: tRNA-Gly [K14225]
* SA104470976_02379: tRNA-Gly [K14225]
* SA104470976_02381: tRNA-Gly [K14225]
* SA104470976_02382: tRNA-Gly [K14225]
* SA104470976_02404: tRNA-Gly [K14225]
* SA104470976_03322: tRNA-Gly [K14225]
* SA104470976_02563: tRNA-His [K14226]
* SA104470976_02565: tRNA-His [K14226]
* SA104470976_00328: tRNA-Ile [K14227]
* SA104470976_02017: tRNA-Ile [K14227]
* SA104470976_02331: tRNA-Ile [K14227]
* SA104470976_00625: tRNA-Leu [K14228]
* SA104470976_00623: tRNA-Leu [K14228]
* SA104470976_00629: tRNA-Leu [K14228]
* SA104470976_00631: tRNA-Leu [K14228]
* SA104470976_00636: tRNA-Leu [K14228]
* SA104470976_00968: tRNA-Leu [K14228]
* SA104470976_03500: tRNA-Leu [K14228]
* SA104470976_00627: tRNA-Ser [K14228]
* SA104470976_00633: tRNA-Ser [K14228]
* SA104470976_00637: tRNA-Ser [K14228]
* SA104470976_02087: tRNA-Leu [K14228]
* SA104470976_00325: tRNA-Leu [K14228]
* SA104470976_00077: tRNA-Lys [K14229]
* SA104470976_02416: tRNA-Lys [K14229]
* SA104470976_02086: tRNA-Met [K14230]
* SA104470976_02376: tRNA-Met [K14230]
* SA104470976_02377: tRNA-Met [K14230]
* SA104470976_02378: tRNA-Met [K14230]
* SA104470976_02380: tRNA-Met [K14230]
* SA104470976_00628: tRNA-Met [K14230]
* SA104470976_00638: tRNA-Met [K14230]
* SA104470976_00634: tRNA-Met [K14230]
* SA104470976_02211: tRNA-Met [K14230]
* SA104470976_02253: tRNA-Phe [K14231]
* SA104470976_02251: tRNA-Phe [K14231]
* SA104470976_02258: tRNA-Phe [K14231]
* SA104470976_02562: tRNA-Pro [K14232]
* SA104470976_02564: tRNA-Pro [K14232]
* SA104470976_00591: tRNA-Pro [K14232]
* SA104470976_00773: tRNA-Pro [K14232]
* SA104470976_02575: tRNA-Ser [K14233]
* SA104470976_02178: tRNA-Ser [K14233]
* SA104470976_02180: tRNA-Ser [K14233]
* SA104470976_01474: tRNA-Ser [K14233]
* SA104470976_00772: tRNA-Ser [K14233]
* SA104470976_00332: tRNA-Thr [K14234]
* SA104470976_02403: tRNA-Thr [K14234]
* SA104470976_02252: tRNA-Thr [K14234]
* SA104470976_02259: tRNA-Thr [K14234]
* SA104470976_02261: tRNA-Thr [K14234]
* SA104470976_02406: tRNA-Thr [K14234]
* SA104470976_02683: tRNA-Trp [K14235]
* SA104470976_01852: tRNA-Tyr [K14236]
* SA104470976_01853: tRNA-Tyr [K14236]
* SA104470976_01854: tRNA-Tyr [K14236]
* SA104470976_01855: tRNA-Tyr [K14236]
* SA104470976_02405: tRNA-Tyr [K14236]
* SA104470976_00078: tRNA-Val [K14237]
* SA104470976_02415: tRNA-Val [K14237]
* SA104470976_01324: tRNA-Val [K14237]
* SA104470976_01325: tRNA-Val [K14237]

Name of this pathway: Aminoacyl-tRNA biosynthesis - Vibrio paracholerae
KEGG pathway vpl00970
Class: Genetic Information Processing > Translation
